7,8-dihydroneopterin triphosphate biosynthesis in Calditerrivibrio nitroreducens DSM 19672

Class: Cofactor biosynthesis. Proteins placed by automatic annotation (unreviewed entries).

Sub-pathway: 7,8-dihydroneopterin triphosphate from GTP
Step 1 of 1: GTP cyclohydrolase I (EC 3.5.4.16). Genes: folE2 (Calni_0405, E4TEJ2)
  GTP + H2O = 7,8-dihydroneopterin 3'-triphosphate + formate + H(+) [RHEA:17473]
